Organism: Chlamydomonas reinhardtii
Source: MapMan bin assignment (MapMan 3, JGI v5.5)

Genes assigned to this bin (1):
- CHLRE_05g232002v5 (uncharacterized protein)

MapMan bin: lipid metabolism > lipid degradation > beta-oxidation > acyl CoA DH;lipid metabolism > lipid degradation > beta-oxidation
Parent bin: lipid metabolism > lipid degradation > beta-oxidation > acyl CoA DH;lipid metabolism > lipid degradation
